Organism: Hyphomicrobium nitrativorans NL23. Proteins placed by automatic annotation (unreviewed entries).

Sub-pathway: D-ribose 5-phosphate from D-ribulose 5-phosphate (non-oxidative stage)
Step 1 of 1: ribose-5-phosphate isomerase (EC 5.3.1.6). Genes: rpiA (W911_10270, V5SCR1)
  aldehydo-D-ribose 5-phosphate = D-ribulose 5-phosphate [RHEA:14657]

Sub-pathway: D-glyceraldehyde 3-phosphate and beta-D-fructose 6-phosphate from D-ribose 5-phosphate and D-xylulose 5-phosphate (non-oxidative stage)
Step 2 of 3: transaldolase (EC 2.2.1.2). Genes: tal (W911_02330, V5S9U0)
  D-sedoheptulose 7-phosphate + D-glyceraldehyde 3-phosphate = D-erythrose 4-phosphate + beta-D-fructose 6-phosphate [RHEA:17053]

Pathway: pentose phosphate pathway (carbohydrate degradation) in Hyphomicrobium nitrativorans NL23.
